L-proline biosynthesis in Toxostoma redivivum

Class: Amino-acid biosynthesis. Proteins placed by automatic annotation (unreviewed entries).

Sub-pathway: L-glutamate 5-semialdehyde from L-glutamate
Step 2 of 2: glutamate-5-semialdehyde dehydrogenase (EC 1.2.1.41); glutamate 5-kinase (EC 2.7.2.11). Genes: Aldh18a1 (TOXRED_R08460, A0A7K5IVV8)
  L-glutamate 5-semialdehyde + phosphate + NADP(+) = L-glutamyl 5-phosphate + NADPH + H(+) [RHEA:19541]
  L-glutamate + ATP = L-glutamyl 5-phosphate + ADP [RHEA:14877]

Sub-pathway: L-glutamate 5-semialdehyde from L-ornithine
Step 1 of 1: ornithine aminotransferase (EC 2.6.1.13). Genes: Oat (TOXRED_R14164, A0A7K5IUY7)
  a 2-oxocarboxylate + L-ornithine = L-glutamate 5-semialdehyde + an L-alpha-amino acid [RHEA:13877]
  L-ornithine + 2-oxoglutarate = L-glutamate 5-semialdehyde + L-glutamate [RHEA:25160]

Sub-pathway: L-proline from L-glutamate 5-semialdehyde
Step 1 of 1: pyrroline-5-carboxylate reductase (EC 1.5.1.2). Genes: Pycr2 (TOXRED_R00281, A0A7K5IXN5)
  L-proline + NAD(+) = (S)-1-pyrroline-5-carboxylate + NADH + 2 H(+) [RHEA:14105]
  L-proline + NADP(+) = (S)-1-pyrroline-5-carboxylate + NADPH + 2 H(+) [RHEA:14109]
Step 1 of 1: pyrroline-5-carboxylate reductase (EC 1.5.1.2). Genes: Pycr3 (TOXRED_R10560, A0A7K5ILS1)
  L-proline + NADP(+) = (S)-1-pyrroline-5-carboxylate + NADPH + 2 H(+) [RHEA:14109]
  L-proline + NAD(+) = (S)-1-pyrroline-5-carboxylate + NADH + 2 H(+) [RHEA:14105]
